Staphylococcus epidermidis HD43-3
=================================

Carbohydrate-active enzymes of this genome, by CAZy family (locus or protein name [GenBank protein]).
Taxonomy ID: 1282
Lineage: cellular organisms; Bacteria; Bacillati; Bacillota; Bacilli; Caryophanales; Staphylococcaceae; Staphylococcus
Glycoside Hydrolases (GH) in 11 proteins; GlycosylTransferases (GT) in 20 proteins; Carbohydrate Esterases (CE) in 2 proteins; Carbohydrate-Binding Modules (CBM) in 4 proteins

GH1
  H6M04_03220 (LacG) [QRL22007.1]
GH13
  H6M04_06000 [QRL20424.1]
GH25
  H6M04_10970 [QRL21346.1]
GH32
  H6M04_03915 [QRL22136.1]
GH73
  H6M04_02735 [QRL21914.1]
  H6M04_08065 [QRL20821.1]
  H6M04_01125 [QRL21617.1]
  H6M04_04770 [QRL22269.1]
GH170
  H6M04_02700 [QRL21907.1]
GHnc
  H6M04_01595 [QRL21705.1]
  H6M04_03660 [QRL22088.1]
GT2
  H6M04_09355 [QRL21053.1]
  H6M04_00985 (PgaC) [QRL21594.1]
  H6M04_09650 [QRL21111.1]
  H6M04_02430 [QRL21855.1]
GT4
  H6M04_02450 [QRL21859.1]
  H6M04_06200 (BshA) [QRL20463.1]
  H6M04_01995 [QRL21778.1]
  H6M04_10060 [QRL21189.1]
  H6M04_00485 [QRL21502.1]
  H6M04_01070 (GtfA) [QRL21607.1]
  H6M04_10625 [QRL21286.1]
GT8
  H6M04_01075 (GtfB) [QRL21608.1]
GT26
  H6M04_09670 [QRL21115.1]
GT28
  H6M04_08215 [QRL20846.1]
  H6M04_06390 [QRL20497.1]
GT51
  H6M04_04275 (SgtB) [QRL22204.1]
  H6M04_04945 [QRL22304.1]
  H6M04_06240 [QRL20471.1]
GT119
  H6M04_07760 [QRL20761.1]
  H6M04_03715 [QRL22098.1]
CE4
  H6M04_00975 (IcaB) [QRL21592.1]
CE9
  H6M04_09370 (NagA) [QRL21056.1]
CBM50
  H6M04_09075 [QRL21003.1]
  H6M04_06100 (EbpS) [QRL20443.1]
CBM50+CBM50
  H6M04_09560 [QRL21094.1]
CBM50+CBM50+CBM50
  H6M04_10630 (AaE) [QRL21287.1]